# DNA damage response

Organism: Solanum lycopersicum
Source: MapMan bin assignment (PLAZA 5.0)

DNA damage response > DNA damage sensing and signalling (10):
- Solyc03g117530.1
- LOC101256634 (serine/threonine-protein kinase ATR)
- LOC101261180 (SUPPRESSOR OF GAMMA RESPONSE 1)
- LOC101265192 (cell cycle checkpoint protein RAD17)
- Solyc03g112950.4
- Solyc08g076190.3
- LOC101265920 (SUPPRESSOR OF GAMMA RESPONSE 1)
- LOC101256914 (uncharacterized LOC101256914)
- LOC101262742 (uncharacterized LOC101262742)
- LOC101259988 (uncharacterized LOC101259988)

DNA damage response > DNA-protein crosslink (DPC) repair (2):
LOC101267289, LOC101257338

DNA damage response > DNA repair polymerase activities (7):
LOC101248333, LOC101257297, LOC101263644, LOC101264323, Solyc01g099220.3, Solyc01g107510.3, Solyc08g068120.3

DNA damage response > homologous recombination repair (HR) (33):
- LOC101244924 (SNI1-like protein)
- LOC101264126 (BRCA1-associated RING domain protein 1)
- LOC101265551 (uncharacterized LOC101265551)
- LOC101264320 (uncharacterized LOC101264320)
- Solyc02g081520.3
- LOC101255234 (DNA repair protein XRCC2 homolog)
- LOC101251938 (non-structural maintenance of chromosomes element 4 homolog A)
- Solyc11g073220.3
- Solyc10g018870.2
- LOC101256776 (BRCA1-associated RING domain protein 1)
- LOC101263499 (non-structural maintenance of chromosomes element 4 homolog A-like)
- LOC101267999 (uncharacterized LOC101267999)
- Solyc12g041980.3
- LOC101247749 (uncharacterized LOC101247749)
- Solyc09g066080.3
- Solyc12g042000.3
- Solyc02g050210.2
- RAD51 (DNA repair protein RAD51)
- LOC101267881 (uncharacterized LOC101267881)
- LOC101257695 (uncharacterized LOC101257695)
- Solyc01g086930.4
- LOC101253591 (structural maintenance of chromosomes protein 6B)
- Solyc02g071530.2
- LOC101262030 (E3 SUMO-protein ligase MMS21)
- LOC101261194 (uncharacterized LOC101261194)
- LOC101245831 (exonuclease 1)
- Solyc04g025510.4
- LOC101253055 (DNA repair protein RAD51 homolog 2)
- LOC101256382 (DNA repair protein RAD50)
- Solyc01g006460.3
- LOC101247940 (uncharacterized LOC101247940)
- LOC101255831 (structural maintenance of chromosomes protein 5)
- Solyc02g050200.2

DNA damage response > nonhomologous end-joining (NHEJ) repair (7):
- Solyc11g067250.3
- LOC101252591 (DNA repair protein XRCC4)
- Solyc07g017990.3
- LOC101247661 (3'-5' exonuclease)
- LOC101246372 (protein ADP-ribosyltransferase PARP3-like)
- LOC101253129 (ATP-dependent DNA helicase 2 subunit KU80)
- LOC101260670 (ATP-dependent DNA helicase 2 subunit KU70)

DNA damage response > base excision repair (BER) (15):
DML2, LOC101244972, LOC101246064, LOC101246406, LOC101248783, LOC101255344, LOC101255875, LOC101258844, LOC101262281, LOC101264772, LOC101268807, Solyc03g111600.4, Solyc09g009080.4, Solyc09g083003.1, Solyc11g018510.2

DNA damage response > nucleotide excision repair (NER) (28):
DDB1, LOC101244148, LOC101244728, LOC101246966, LOC101248768, LOC101248777, LOC101249845, LOC101251406, LOC101251518, LOC101252814, LOC101253215, LOC101254133, LOC101255378, LOC101255497, LOC101255649, LOC101257631, LOC101258663, LOC101260299, LOC101261110, LOC101265536, LOC101265816, LOC101265989, LOC101266987, LOC101268093, Solyc06g073820.3,
Solyc08g028693.1, Solyc08g079610.3, Solyc09g031610.4

DNA damage response > mismatch repair (MMR) (6):
LOC101248748, LOC112941390, MLH1, Solyc06g069230.3, Solyc07g018350.2, Solyc09g074990.4

DNA damage response > interstrand crosslink (ICL) repair (1):
LOC101255547

DNA damage response > photoreactivation (2):
- LOC101262697 ((6-4)DNA photolyase)
- LOC101262840 (deoxyribodipyrimidine photo-lyase)

Identifier: 14
Child terms with annotated genes: DNA damage response > DNA damage sensing and signalling (10); DNA damage response > DNA-protein crosslink (DPC) repair (2); DNA damage response > DNA repair polymerase activities (7); DNA damage response > homologous recombination repair (HR) (33); DNA damage response > nonhomologous end-joining (NHEJ) repair (7); DNA damage response > base excision repair (BER) (15); DNA damage response > nucleotide excision repair (NER) (28); DNA damage response > mismatch repair (MMR) (6); DNA damage response > interstrand crosslink (ICL) repair (1); DNA damage response > photoreactivation (2)
